Amino acids and related molecules in Mycobacterium gilvum Spyr1
Subsystem of EMBL GEMs Mycobacterium gilvum Spyr1, a genome-scale metabolic model of Mycobacterium gilvum Spyr1. It holds 5 reactions and 3 genes.
The model file names no subsystems; reactions are grouped by the subsystem or pathway that their identifiers have in BiGG, VMH, KEGG or MetaCyc, so a group may be only a fragment of its pathway.

1. Acetylornithine deacetylase (ACODA_1), EC 3.5.1.14, 3.5.1.16
   N2-Acetyl-L-ornithine + H2O => Acetate + L Ornithine  (cytosol)

2. Ornithine transaminase (ORNTA_1), EC 2.6.1.13
   2-Oxoglutarate + L Ornithine => L-Glutamate + L-Glutamate 5-semialdehyde  (cytosol)
   Genes: WP_049794310.1

3. Tryptophanase  L cysteine (TRPAS1), EC 4.4.1.1, 4.4.1.28, 4.4.1.8
   L-Cysteine + H2O => H+ + Hydrogen sulfide + Ammonium + Pyruvate  (cytosol)
   Genes: WP_013472157.1

4. L methionine R oxide reductase  trdrd (METSR_R1)
   Reduced thioredoxin + L methionine R oxide => H2O + L-Methionine + Oxidized thioredoxin  (cytosol)
   Genes: WP_011892005.1

5. L methionine R oxide  H2O2 (METSR_R2)
   Hydrogen peroxide + L-Methionine => H2O + L methionine R oxide  (cytosol)
   Genes: WP_011892005.1

Genes: WP_011892005.1, WP_049794310.1, WP_013472157.1